Amino acid metabolism > biosynthesis > pyruvate family > pyruvate-derived amino acids > dihydroxy-acid dehydratase
Saccharum spontaneum, MapMan bin assignment (PLAZA 5.0)

Identifier: 4.1.3.2.3
Parent bin: Amino acid metabolism > biosynthesis > pyruvate family > pyruvate-derived amino acids

Genes assigned to this bin (6):
Sspon.06G0004460-1A, Sspon.06G0004460-1T, Sspon.06G0004460-2B, Sspon.06G0004460-2P, Sspon.06G0004460-3C, Sspon.06G0004460-4D
